Organism: Camellia sinensis. Proteins placed by automatic annotation (unreviewed entries).

Member: zeaxanthin epoxidase (EC 1.14.15.21). Genes: zep (A0A0B4SXF6)
  all-trans-zeaxanthin + 4 reduced [2Fe-2S]-[ferredoxin] + 2 O2 + 4 H(+) = all-trans-violaxanthin + 4 oxidized [2Fe-2S]-[ferredoxin] + 2 H2O [RHEA:32443]

Pathway: abscisate biosynthesis (plant hormone biosynthesis) in Camellia sinensis.
